Pathway: Pyruvate metabolism - Candidatus Sumerlaea chitinivorans
KEGG pathway schv00620
Organism: Candidatus Sumerlaea chitinivorans (Prokaryotes > Bacteria > Bacteria incertae sedis > Sumerlaea)
Projected from a reference pathway through KEGG orthologs, so not all of it need apply to this organism.
Class: Metabolism > Carbohydrate metabolism

Pyruvate oxidation, pyruvate => acetyl-CoA (module M00307, complete in this genome):
(1) Pyruvate + Thiamin diphosphate => 2-(alpha-Hydroxyethyl)thiamine diphosphate. Pyruvate + Thiamin diphosphate <=> 2-(alpha-Hydroxyethyl)thiamine diphosphate + CO2 (R00014, EC 1.2.4.1). Catalysed by pyruvate dehydrogenase E1 component: BRCON_1481.
(2) 2-(alpha-Hydroxyethyl)thiamine diphosphate + Enzyme N6-(lipoyl)lysine <=> [Dihydrolipoyllysine-residue acetyltransferase] S-acetyldihydrolipoyllysine + Thiamin diphosphate (R03270, EC 1.2.4.1). Catalysed by pyruvate dehydrogenase E1 component: BRCON_1481.
(3) [Dihydrolipoyllysine-residue acetyltransferase] S-acetyldihydrolipoyllysine <=> Acetyl-CoA + Enzyme N6-(dihydrolipoyl)lysine. Acetyl-CoA + Enzyme N6-(dihydrolipoyl)lysine <=> CoA + [Dihydrolipoyllysine-residue acetyltransferase] S-acetyldihydrolipoyllysine (R02569, EC 2.3.1.12). Catalysed by pyruvate dehydrogenase E2 component (dihydrolipoyllysine-residue acetyltransferase): BRCON_0716, BRCON_1480.
* Alternative to steps 1-3: Pyruvate => Acetyl-CoA. Pyruvate + CoA + NAD+ <=> Acetyl-CoA + CO2 + NADH + H+ (R00209, EC 1.2.1.104). Catalysed by pyruvate dehydrogenase E1 component: BRCON_1481; dihydrolipoyl dehydrogenase: BRCON_1963; pyruvate dehydrogenase E2 component (dihydrolipoyllysine-residue acetyltransferase): BRCON_0716, BRCON_1480. Alternatively: 2 Reduced ferredoxin + Acetyl-CoA + CO2 + 2 H+ <=> 2 Oxidized ferredoxin + Pyruvate + CoA (R01196, EC 1.2.7.1, 1.2.7.11). Catalysed by 2-oxoglutarate/2-oxoacid ferredoxin oxidoreductase subunit alpha: BRCON_0565, BRCON_2548; 2-oxoglutarate/2-oxoacid ferredoxin oxidoreductase subunit beta: BRCON_0564, BRCON_2549; pyruvate-ferredoxin/flavodoxin oxidoreductase: BRCON_0448. Alternatively: Pyruvate + CoA + Oxidized flavodoxin <=> Acetyl-CoA + CO2 + Reduced flavodoxin (R10866, EC 1.2.8.1). Catalysed by pyruvate-ferredoxin/flavodoxin oxidoreductase: BRCON_0448.
(4) Enzyme N6-(dihydrolipoyl)lysine <=> Enzyme N6-(lipoyl)lysine. Enzyme N6-(dihydrolipoyl)lysine + NAD+ <=> Enzyme N6-(lipoyl)lysine + NADH + H+ (R07618, EC 1.8.1.4). Catalysed by dihydrolipoyl dehydrogenase: BRCON_1963.

Phosphate acetyltransferase-acetate kinase pathway, acetyl-CoA => acetate (module M00579, complete in this genome):
(1) Acetyl-CoA <=> Acetyl phosphate. Acetyl-CoA + Orthophosphate <=> CoA + Acetyl phosphate (R00230, EC 2.3.1.8). Catalysed by phosphate acetyltransferase: BRCON_0060, BRCON_2778.
(2) Acetyl phosphate <=> Acetate. ATP + Acetate <=> ADP + Acetyl phosphate (R00315, EC 2.7.2.1). Catalysed by acetate kinase: BRCON_1138.

CAM (Crassulacean acid metabolism), dark (module M00168, complete in this genome):
(1) Phosphoenolpyruvate + CO2 => Oxaloacetate. Orthophosphate + Oxaloacetate <=> H2O + Phosphoenolpyruvate + CO2 (R00345, EC 4.1.1.31). Catalysed by phosphoenolpyruvate carboxylase: BRCON_2233.
(2) Oxaloacetate <=> (S)-Malate. (S)-Malate + NAD+ <=> Oxaloacetate + NADH + H+ (R00342, EC 1.1.1.37). Catalysed by malate dehydrogenase: BRCON_1620.

CAM (Crassulacean acid metabolism), light (module M00169, complete in this genome):
(1) (S)-Malate <=> Pyruvate + CO2. (S)-Malate + NADP+ <=> Pyruvate + CO2 + NADPH + H+ (R00216, EC 1.1.1.40). Catalysed by malate dehydrogenase (oxaloacetate-decarboxylating)(NADP+): BRCON_0176.
(2) Pyruvate <=> Phosphoenolpyruvate. ATP + Pyruvate + Orthophosphate <=> AMP + Phosphoenolpyruvate + Diphosphate (R00206, EC 2.7.9.1). Catalysed by pyruvate, orthophosphate dikinase: BRCON_2015.

Further reactions:
* Acetyl phosphate => Acetate. Acetyl phosphate + H2O <=> Acetate + Orthophosphate (R00317, EC 3.6.1.7). Catalysed by acylphosphatase: BRCON_1729.
* Acetate <=> Acetyl adenylate. ATP + Acetate <=> Diphosphate + Acetyl adenylate (R00316, EC 6.2.1.1). Catalysed by acetyl-CoA synthetase: BRCON_2034.
* Acetyl adenylate <=> Acetyl-CoA. Acetyl adenylate + CoA <=> AMP + Acetyl-CoA (R00236, EC 6.2.1.1). Catalysed by acetyl-CoA synthetase: BRCON_2034.
* Acetyl-CoA => Acetoacetyl-CoA. 2 Acetyl-CoA <=> CoA + Acetoacetyl-CoA (R00238, EC 2.3.1.9). Catalysed by acetyl-CoA C-acetyltransferase: BRCON_2380.
* Acetyl-CoA => Malonyl-CoA. ATP + Acetyl-CoA + HCO3- <=> ADP + Orthophosphate + Malonyl-CoA (R00742, EC 6.4.1.2). Catalysed by acetyl-CoA carboxylase, biotin carboxylase subunit: BRCON_0712; acetyl-CoA carboxylase carboxyl transferase subunit alpha: BRCON_1497; acetyl-CoA carboxylase carboxyl transferase subunit beta: BRCON_1242; acetyl-CoA carboxylase biotin carboxyl carrier protein: BRCON_0711.
* Acetyl-CoA => alpha-Isopropylmalate. alpha-Isopropylmalate + CoA <=> Acetyl-CoA + 3-Methyl-2-oxobutanoic acid + H2O (R01213, EC 2.3.3.13). Catalysed by 2-isopropylmalate synthase: BRCON_0471, BRCON_1027.
* (R)-Lactate => Pyruvate. (R)-Lactate + Acceptor <=> Pyruvate + Reduced acceptor (R00297, EC 1.1.99.6). Catalysed by D-lactate dehydrogenase: BRCON_0545.
* Oxaloacetate <=> Phosphoenolpyruvate. ATP + Oxaloacetate <=> ADP + Phosphoenolpyruvate + CO2 (R00341, EC 4.1.1.49). Catalysed by phosphoenolpyruvate carboxykinase (ATP): BRCON_0256.
* (S)-Malate <=> Fumarate. (S)-Malate <=> Fumarate + H2O (R01082, EC 4.2.1.2). Catalysed by fumarate hydratase, class II: BRCON_2446.
* (S)-Lactate <=> (R)-Lactate (R01450, EC 5.1.2.1). Catalysed by lactate racemase: BRCON_1196.
* Ethanol <=> Acetaldehyde. Ethanol + NADP+ <=> Acetaldehyde + NADPH + H+ (R00746, EC 1.1.1.2). Catalysed by alcohol/geraniol dehydrogenase (NADP+): BRCON_0024.
* Ethanol <=> Acetaldehyde. Ethanol + NAD+ <=> Acetaldehyde + NADH + H+ (R00754, EC 1.1.1.1). Catalysed by alcohol dehydrogenase, propanol-preferring: BRCON_0082.
* (R)-S-Lactoylglutathione => (R)-Lactate. (R)-S-Lactoylglutathione + H2O <=> Glutathione + (R)-Lactate (R01736, EC 3.1.2.6). Catalysed by hydroxyacylglutathione hydrolase: BRCON_0069, BRCON_1492.

Modules complete in this genome:
* Phosphate acetyltransferase-acetate kinase pathway, acetyl-CoA => acetate (M00579)
* CAM (Crassulacean acid metabolism), dark (M00168)
* Pyruvate oxidation, pyruvate => acetyl-CoA (M00307)
* CAM (Crassulacean acid metabolism), light (M00169)
